Regulon: GSMUA_Achr1G22640_001 targets
Species: Musa acuminata
Database: PlantRegMap
Method: promoter scan with the factor's binding motif, no further support

Genes with the motif in their promoter (900):
GSMUA_Achr10G00100_001, GSMUA_Achr10G00490_001, GSMUA_Achr10G00610_001, GSMUA_Achr10G00870_001, GSMUA_Achr10G00990_001, GSMUA_Achr10G01140_001, GSMUA_Achr10G01440_001, GSMUA_Achr10G01800_001, GSMUA_Achr10G01810_001, GSMUA_Achr10G01860_001, GSMUA_Achr10G01950_001, GSMUA_Achr10G02010_001, GSMUA_Achr10G02130_001, GSMUA_Achr10G02820_001, GSMUA_Achr10G03460_001, GSMUA_Achr10G03640_001, GSMUA_Achr10G04000_001, GSMUA_Achr10G04010_001, GSMUA_Achr10G04110_001, GSMUA_Achr10G05000_001, GSMUA_Achr10G05010_001, GSMUA_Achr10G05100_001, GSMUA_Achr10G05340_001, GSMUA_Achr10G05770_001, GSMUA_Achr10G05870_001,
GSMUA_Achr10G06450_001, GSMUA_Achr10G06460_001, GSMUA_Achr10G06610_001, GSMUA_Achr10G06620_001, GSMUA_Achr10G06740_001, GSMUA_Achr10G06800_001, GSMUA_Achr10G06870_001, GSMUA_Achr10G07200_001, GSMUA_Achr10G08020_001, GSMUA_Achr10G08170_001, GSMUA_Achr10G08680_001, GSMUA_Achr10G08900_001, GSMUA_Achr10G08910_001, GSMUA_Achr10G08920_001, GSMUA_Achr10G09340_001, GSMUA_Achr10G09350_001, GSMUA_Achr10G09600_001, GSMUA_Achr10G10560_001, GSMUA_Achr10G10562_001, GSMUA_Achr10G10990_001, GSMUA_Achr10G11590_001, GSMUA_Achr10G11610_001, GSMUA_Achr10G11880_001, GSMUA_Achr10G12220_001, GSMUA_Achr10G12600_001,
GSMUA_Achr10G13242_001, GSMUA_Achr10G13330_001, GSMUA_Achr10G13340_001, GSMUA_Achr10G13490_001, GSMUA_Achr10G13560_001, GSMUA_Achr10G14170_001, GSMUA_Achr10G14620_001, GSMUA_Achr10G15560_001, GSMUA_Achr10G15810_001, GSMUA_Achr10G15860_001, GSMUA_Achr10G15960_001, GSMUA_Achr10G16150_001, GSMUA_Achr10G16260_001, GSMUA_Achr10G16270_001, GSMUA_Achr10G16320_001, GSMUA_Achr10G16500_001, GSMUA_Achr10G16830_001, GSMUA_Achr10G18120_001, GSMUA_Achr10G18620_001, GSMUA_Achr10G19010_001, GSMUA_Achr10G19220_001, GSMUA_Achr10G19370_001, GSMUA_Achr10G19390_001, GSMUA_Achr10G20020_001, GSMUA_Achr10G20590_001,
GSMUA_Achr10G21480_001, GSMUA_Achr10G21620_001, GSMUA_Achr10G22350_001, GSMUA_Achr10G22400_001, GSMUA_Achr10G23160_001, GSMUA_Achr10G24000_001, GSMUA_Achr10G24110_001, GSMUA_Achr10G24680_001, GSMUA_Achr10G25150_001, GSMUA_Achr10G25330_001, GSMUA_Achr10G25712_001, GSMUA_Achr10G26852_001, GSMUA_Achr10G27110_001, GSMUA_Achr10G27350_001, GSMUA_Achr10G28590_001, GSMUA_Achr10G28680_001, GSMUA_Achr10G28870_001, GSMUA_Achr10G29120_001, GSMUA_Achr10G29500_001, GSMUA_Achr10G29640_001, GSMUA_Achr10G29810_001, GSMUA_Achr10G29860_001, GSMUA_Achr10G30140_001, GSMUA_Achr10G30710_001, GSMUA_Achr10G31160_001,
GSMUA_Achr11G00080_001, GSMUA_Achr11G00190_001, GSMUA_Achr11G00280_001, GSMUA_Achr11G00320_001, GSMUA_Achr11G00680_001, GSMUA_Achr11G00690_001, GSMUA_Achr11G02080_001, GSMUA_Achr11G02380_001, GSMUA_Achr11G03310_001, GSMUA_Achr11G03340_001, GSMUA_Achr11G03660_001, GSMUA_Achr11G03720_001, GSMUA_Achr11G03730_001, GSMUA_Achr11G04260_001, GSMUA_Achr11G04340_001, GSMUA_Achr11G05220_001, GSMUA_Achr11G06120_001, GSMUA_Achr11G06220_001, GSMUA_Achr11G06580_001, GSMUA_Achr11G07210_001, GSMUA_Achr11G07490_001, GSMUA_Achr11G08300_001, GSMUA_Achr11G08760_001, GSMUA_Achr11G09590_001, GSMUA_Achr11G10870_001,
GSMUA_Achr11G11100_001, GSMUA_Achr11G11390_001, GSMUA_Achr11G11800_001, GSMUA_Achr11G11810_001, GSMUA_Achr11G11900_001, GSMUA_Achr11G11990_001, GSMUA_Achr11G12210_001, GSMUA_Achr11G12602_001, GSMUA_Achr11G12740_001, GSMUA_Achr11G12990_001, GSMUA_Achr11G13040_001, GSMUA_Achr11G13170_001, GSMUA_Achr11G14000_001, GSMUA_Achr11G14180_001, GSMUA_Achr11G14660_001, GSMUA_Achr11G15130_001, GSMUA_Achr11G15320_001, GSMUA_Achr11G15790_001, GSMUA_Achr11G15900_001, GSMUA_Achr11G16020_001, GSMUA_Achr11G16520_001, GSMUA_Achr11G16540_001, GSMUA_Achr11G16790_001, GSMUA_Achr11G16940_001, GSMUA_Achr11G17450_001,
GSMUA_Achr11G18010_001, GSMUA_Achr11G19400_001, GSMUA_Achr11G19920_001, GSMUA_Achr11G20340_001, GSMUA_Achr11G20520_001, GSMUA_Achr11G20680_001, GSMUA_Achr11G21130_001, GSMUA_Achr11G21550_001, GSMUA_Achr11G22390_001, GSMUA_Achr11G22570_001, GSMUA_Achr11G22730_001, GSMUA_Achr11G23230_001, GSMUA_Achr11G23560_001, GSMUA_Achr11G23680_001, GSMUA_Achr11G23860_001, GSMUA_Achr11G24280_001, GSMUA_Achr11G24890_001, GSMUA_Achr11G25220_001, GSMUA_Achr11G25690_001, GSMUA_Achr11G25970_001, GSMUA_Achr11G26070_001, GSMUA_Achr11G26080_001, GSMUA_Achr11G26090_001, GSMUA_Achr11G26150_001, GSMUA_Achr1G00060_001,
GSMUA_Achr1G00360_001, GSMUA_Achr1G00610_001, GSMUA_Achr1G01400_001, GSMUA_Achr1G01840_001, GSMUA_Achr1G03200_001, GSMUA_Achr1G03210_001, GSMUA_Achr1G03260_001, GSMUA_Achr1G03680_001, GSMUA_Achr1G04380_001, GSMUA_Achr1G04820_001, GSMUA_Achr1G05100_001, GSMUA_Achr1G05950_001, GSMUA_Achr1G06600_001, GSMUA_Achr1G06730_001, GSMUA_Achr1G07000_001, GSMUA_Achr1G07130_001, GSMUA_Achr1G07320_001, GSMUA_Achr1G07890_001, GSMUA_Achr1G08440_001, GSMUA_Achr1G08610_001, GSMUA_Achr1G11010_001, GSMUA_Achr1G11100_001, GSMUA_Achr1G11540_001, GSMUA_Achr1G11550_001, GSMUA_Achr1G13090_001,
GSMUA_Achr1G13360_001, GSMUA_Achr1G15680_001, GSMUA_Achr1G15812_001, GSMUA_Achr1G15960_001, GSMUA_Achr1G16150_001, GSMUA_Achr1G16160_001, GSMUA_Achr1G16340_001, GSMUA_Achr1G16880_001, GSMUA_Achr1G17910_001, GSMUA_Achr1G17960_001, GSMUA_Achr1G18830_001, GSMUA_Achr1G18900_001, GSMUA_Achr1G19460_001, GSMUA_Achr1G20630_001, GSMUA_Achr1G20970_001, GSMUA_Achr1G21010_001, GSMUA_Achr1G21150_001, GSMUA_Achr1G21160_001, GSMUA_Achr1G21190_001, GSMUA_Achr1G21310_001, GSMUA_Achr1G21720_001, GSMUA_Achr1G21840_001, GSMUA_Achr1G22022_001, GSMUA_Achr1G22300_001, GSMUA_Achr1G22480_001,
GSMUA_Achr1G22820_001, GSMUA_Achr1G22910_001, GSMUA_Achr1G22950_001, GSMUA_Achr1G24670_001, GSMUA_Achr1G24770_001, GSMUA_Achr1G24970_001, GSMUA_Achr1G24990_001, GSMUA_Achr1G25030_001, GSMUA_Achr1G25970_001, GSMUA_Achr1G26660_001, GSMUA_Achr1G26990_001, GSMUA_Achr1G27360_001, GSMUA_Achr1G27690_001, GSMUA_Achr2G00600_001, GSMUA_Achr2G01490_001, GSMUA_Achr2G01720_001, GSMUA_Achr2G01730_001, GSMUA_Achr2G02110_001, GSMUA_Achr2G02610_001, GSMUA_Achr2G02620_001, GSMUA_Achr2G03080_001, GSMUA_Achr2G03270_001, GSMUA_Achr2G03560_001, GSMUA_Achr2G03940_001, GSMUA_Achr2G05160_001,
GSMUA_Achr2G05810_001, GSMUA_Achr2G06680_001, GSMUA_Achr2G06920_001, GSMUA_Achr2G09120_001, GSMUA_Achr2G09530_001, GSMUA_Achr2G09540_001, GSMUA_Achr2G09590_001, GSMUA_Achr2G11330_001, GSMUA_Achr2G12010_001, GSMUA_Achr2G12020_001, GSMUA_Achr2G12110_001, GSMUA_Achr2G13130_001, GSMUA_Achr2G13310_001, GSMUA_Achr2G13590_001, GSMUA_Achr2G13700_001, GSMUA_Achr2G14500_001, GSMUA_Achr2G14700_001, GSMUA_Achr2G16310_001, GSMUA_Achr2G16330_001, GSMUA_Achr2G16640_001, GSMUA_Achr2G17160_001, GSMUA_Achr2G17240_001, GSMUA_Achr2G17320_001, GSMUA_Achr2G17670_001, GSMUA_Achr2G17860_001,
GSMUA_Achr2G18460_001, GSMUA_Achr2G18570_001, GSMUA_Achr2G18880_001, GSMUA_Achr2G19480_001, GSMUA_Achr2G19530_001, GSMUA_Achr2G19860_001, GSMUA_Achr2G20410_001, GSMUA_Achr2G20550_001, GSMUA_Achr2G20660_001, GSMUA_Achr2G22820_001, GSMUA_Achr3G00360_001, GSMUA_Achr3G00750_001, GSMUA_Achr3G01230_001, GSMUA_Achr3G01370_001, GSMUA_Achr3G02520_001, GSMUA_Achr3G03060_001, GSMUA_Achr3G03470_001, GSMUA_Achr3G03520_001, GSMUA_Achr3G03760_001, GSMUA_Achr3G03790_001, GSMUA_Achr3G03810_001, GSMUA_Achr3G03820_001, GSMUA_Achr3G04440_001, GSMUA_Achr3G04700_001, GSMUA_Achr3G05010_001,
GSMUA_Achr3G05300_001, GSMUA_Achr3G05352_001, GSMUA_Achr3G06220_001, GSMUA_Achr3G06230_001, GSMUA_Achr3G06290_001, GSMUA_Achr3G06390_001, GSMUA_Achr3G08290_001, GSMUA_Achr3G08550_001, GSMUA_Achr3G09110_001, GSMUA_Achr3G09160_001, GSMUA_Achr3G09660_001, GSMUA_Achr3G09740_001, GSMUA_Achr3G10360_001, GSMUA_Achr3G10490_001, GSMUA_Achr3G10730_001, GSMUA_Achr3G11840_001, GSMUA_Achr3G12420_001, GSMUA_Achr3G12740_001, GSMUA_Achr3G14220_001, GSMUA_Achr3G14380_001, GSMUA_Achr3G14560_001, GSMUA_Achr3G14570_001, GSMUA_Achr3G15140_001, GSMUA_Achr3G17140_001, GSMUA_Achr3G17950_001,
GSMUA_Achr3G18100_001, GSMUA_Achr3G18350_001, GSMUA_Achr3G18720_001, GSMUA_Achr3G18780_001, GSMUA_Achr3G18873_001, GSMUA_Achr3G19110_001, GSMUA_Achr3G19300_001, GSMUA_Achr3G19440_001, GSMUA_Achr3G19980_001, GSMUA_Achr3G20020_001, GSMUA_Achr3G20090_001, GSMUA_Achr3G21302_001, GSMUA_Achr3G22250_001, GSMUA_Achr3G22260_001, GSMUA_Achr3G22280_001, GSMUA_Achr3G22320_001, GSMUA_Achr3G23080_001, GSMUA_Achr3G23110_001, GSMUA_Achr3G23320_001, GSMUA_Achr3G23532_001, GSMUA_Achr3G23630_001, GSMUA_Achr3G24530_001, GSMUA_Achr3G25960_001, GSMUA_Achr3G26370_001, GSMUA_Achr3G27070_001,
GSMUA_Achr3G27240_001, GSMUA_Achr3G29132_001, GSMUA_Achr3G29133_001, GSMUA_Achr3G29840_001, GSMUA_Achr3G30350_001, GSMUA_Achr3G30420_001, GSMUA_Achr3G31220_001, GSMUA_Achr3G31250_001, GSMUA_Achr3G31300_001, GSMUA_Achr3G31530_001, GSMUA_Achr3G31630_001, GSMUA_Achr3G31780_001, GSMUA_Achr3G32430_001, GSMUA_Achr4G00090_001, GSMUA_Achr4G00270_001, GSMUA_Achr4G01070_001, GSMUA_Achr4G01120_001, GSMUA_Achr4G02280_001, GSMUA_Achr4G03060_001, GSMUA_Achr4G04510_001, GSMUA_Achr4G04880_001, GSMUA_Achr4G04950_001, GSMUA_Achr4G04960_001, GSMUA_Achr4G05480_001, GSMUA_Achr4G05530_001,
GSMUA_Achr4G05570_001, GSMUA_Achr4G05990_001, GSMUA_Achr4G06120_001, GSMUA_Achr4G06170_001, GSMUA_Achr4G06370_001, GSMUA_Achr4G06740_001, GSMUA_Achr4G06780_001, GSMUA_Achr4G07000_001, GSMUA_Achr4G07990_001, GSMUA_Achr4G08130_001, GSMUA_Achr4G08900_001, GSMUA_Achr4G09920_001, GSMUA_Achr4G10203_001, GSMUA_Achr4G10900_001, GSMUA_Achr4G11060_001, GSMUA_Achr4G11370_001, GSMUA_Achr4G11520_001, GSMUA_Achr4G11540_001, GSMUA_Achr4G11880_001, GSMUA_Achr4G11942_001, GSMUA_Achr4G11970_001, GSMUA_Achr4G12000_001, GSMUA_Achr4G12320_001, GSMUA_Achr4G12660_001, GSMUA_Achr4G13200_001,
GSMUA_Achr4G13390_001, GSMUA_Achr4G15100_001, GSMUA_Achr4G15170_001, GSMUA_Achr4G15810_001, GSMUA_Achr4G15930_001, GSMUA_Achr4G16040_001, GSMUA_Achr4G16260_001, GSMUA_Achr4G16330_001, GSMUA_Achr4G16670_001, GSMUA_Achr4G16680_001, GSMUA_Achr4G17110_001, GSMUA_Achr4G17540_001, GSMUA_Achr4G18930_001, GSMUA_Achr4G18960_001, GSMUA_Achr4G20280_001, GSMUA_Achr4G21090_001, GSMUA_Achr4G21180_001, GSMUA_Achr4G21330_001, GSMUA_Achr4G21532_001, GSMUA_Achr4G21620_001, GSMUA_Achr4G21730_001, GSMUA_Achr4G22440_001, GSMUA_Achr4G22530_001, GSMUA_Achr4G22940_001, GSMUA_Achr4G25190_001,
GSMUA_Achr4G25280_001, GSMUA_Achr4G25700_001, GSMUA_Achr4G25710_001, GSMUA_Achr4G25910_001, GSMUA_Achr4G26480_001, GSMUA_Achr4G26650_001, GSMUA_Achr4G27342_001, GSMUA_Achr4G28640_001, GSMUA_Achr4G29040_001, GSMUA_Achr4G29050_001, GSMUA_Achr4G29320_001, GSMUA_Achr4G29450_001, GSMUA_Achr4G29460_001, GSMUA_Achr4G29510_001, GSMUA_Achr4G30510_001, GSMUA_Achr4G31110_001, GSMUA_Achr4G31530_001, GSMUA_Achr4G31980_001, GSMUA_Achr4G32430_001, GSMUA_Achr4G33650_001, GSMUA_Achr5G00030_001, GSMUA_Achr5G00820_001, GSMUA_Achr5G01150_001, GSMUA_Achr5G01400_001, GSMUA_Achr5G01860_001,
GSMUA_Achr5G02010_001, GSMUA_Achr5G02480_001, GSMUA_Achr5G02770_001, GSMUA_Achr5G03020_001, GSMUA_Achr5G03040_001, GSMUA_Achr5G04360_001, GSMUA_Achr5G04390_001, GSMUA_Achr5G04440_001, GSMUA_Achr5G05460_001, GSMUA_Achr5G06050_001, GSMUA_Achr5G07440_001, GSMUA_Achr5G08000_001, GSMUA_Achr5G08390_001, GSMUA_Achr5G08470_001, GSMUA_Achr5G08700_001, GSMUA_Achr5G08800_001, GSMUA_Achr5G09500_001, GSMUA_Achr5G09740_001, GSMUA_Achr5G09970_001, GSMUA_Achr5G10540_001, GSMUA_Achr5G10620_001, GSMUA_Achr5G11160_001, GSMUA_Achr5G11440_001, GSMUA_Achr5G12060_001, GSMUA_Achr5G12100_001,
GSMUA_Achr5G12560_001, GSMUA_Achr5G12590_001, GSMUA_Achr5G12790_001, GSMUA_Achr5G13330_001, GSMUA_Achr5G13410_001, GSMUA_Achr5G13723_001, GSMUA_Achr5G13790_001, GSMUA_Achr5G14050_001, GSMUA_Achr5G14060_001, GSMUA_Achr5G14920_001, GSMUA_Achr5G15460_001, GSMUA_Achr5G15530_001, GSMUA_Achr5G16590_001, GSMUA_Achr5G16730_001, GSMUA_Achr5G16880_001, GSMUA_Achr5G17320_001, GSMUA_Achr5G18510_001, GSMUA_Achr5G19150_001, GSMUA_Achr5G19870_001, GSMUA_Achr5G19980_001, GSMUA_Achr5G19990_001, GSMUA_Achr5G20030_001, GSMUA_Achr5G20260_001, GSMUA_Achr5G20400_001, GSMUA_Achr5G20490_001,
GSMUA_Achr5G21140_001, GSMUA_Achr5G21300_001, GSMUA_Achr5G21440_001, GSMUA_Achr5G21540_001, GSMUA_Achr5G21600_001, GSMUA_Achr5G21660_001, GSMUA_Achr5G22320_001, GSMUA_Achr5G22470_001, GSMUA_Achr5G23700_001, GSMUA_Achr5G25570_001, GSMUA_Achr5G25580_001, GSMUA_Achr5G26980_001, GSMUA_Achr5G27460_001, GSMUA_Achr5G27772_001, GSMUA_Achr5G27790_001, GSMUA_Achr5G28520_001, GSMUA_Achr5G28530_001, GSMUA_Achr5G28770_001, GSMUA_Achr5G28780_001, GSMUA_Achr5G28790_001, GSMUA_Achr5G29250_001, GSMUA_Achr5G29460_001, GSMUA_Achr5G29520_001, GSMUA_Achr6G00790_001, GSMUA_Achr6G00940_001,
GSMUA_Achr6G01000_001, GSMUA_Achr6G01670_001, GSMUA_Achr6G01980_001, GSMUA_Achr6G02080_001, GSMUA_Achr6G02230_001, GSMUA_Achr6G02462_001, GSMUA_Achr6G02810_001, GSMUA_Achr6G02850_001, GSMUA_Achr6G02880_001, GSMUA_Achr6G03280_001, GSMUA_Achr6G03990_001, GSMUA_Achr6G04002_001, GSMUA_Achr6G04010_001, GSMUA_Achr6G04220_001, GSMUA_Achr6G04500_001, GSMUA_Achr6G04950_001, GSMUA_Achr6G05570_001, GSMUA_Achr6G06370_001, GSMUA_Achr6G06410_001, GSMUA_Achr6G07110_001, GSMUA_Achr6G07170_001, GSMUA_Achr6G07260_001, GSMUA_Achr6G07740_001, GSMUA_Achr6G08460_001, GSMUA_Achr6G09130_001,
GSMUA_Achr6G09250_001, GSMUA_Achr6G10100_001, GSMUA_Achr6G10640_001, GSMUA_Achr6G10820_001, GSMUA_Achr6G11700_001, GSMUA_Achr6G11830_001, GSMUA_Achr6G12040_001, GSMUA_Achr6G12400_001, GSMUA_Achr6G12420_001, GSMUA_Achr6G12732_001, GSMUA_Achr6G13160_001, GSMUA_Achr6G13520_001, GSMUA_Achr6G14030_001, GSMUA_Achr6G14130_001, GSMUA_Achr6G15690_001, GSMUA_Achr6G16650_001, GSMUA_Achr6G16800_001, GSMUA_Achr6G17360_001, GSMUA_Achr6G17370_001, GSMUA_Achr6G18510_001, GSMUA_Achr6G19000_001, GSMUA_Achr6G19440_001, GSMUA_Achr6G19610_001, GSMUA_Achr6G19650_001, GSMUA_Achr6G19750_001,
GSMUA_Achr6G20810_001, GSMUA_Achr6G20940_001, GSMUA_Achr6G21460_001, GSMUA_Achr6G21620_001, GSMUA_Achr6G21890_001, GSMUA_Achr6G22070_001, GSMUA_Achr6G22110_001, GSMUA_Achr6G22400_001, GSMUA_Achr6G22840_001, GSMUA_Achr6G24360_001, GSMUA_Achr6G24740_001, GSMUA_Achr6G25790_001, GSMUA_Achr6G25900_001, GSMUA_Achr6G26300_001, GSMUA_Achr6G26980_001, GSMUA_Achr6G27580_001, GSMUA_Achr6G27680_001, GSMUA_Achr6G27690_001, GSMUA_Achr6G27910_001, GSMUA_Achr6G28150_001, GSMUA_Achr6G29700_001, GSMUA_Achr6G30710_001, GSMUA_Achr6G30860_001, GSMUA_Achr6G31180_001, GSMUA_Achr6G31210_001,
GSMUA_Achr6G32980_001, GSMUA_Achr6G34970_001, GSMUA_Achr6G35020_001, GSMUA_Achr6G35290_001, GSMUA_Achr6G35350_001, GSMUA_Achr6G35360_001, GSMUA_Achr6G36010_001, GSMUA_Achr6G36370_001, GSMUA_Achr6G36490_001, GSMUA_Achr6G36730_001, GSMUA_Achr6G36920_001, GSMUA_Achr7G01070_001, GSMUA_Achr7G01180_001, GSMUA_Achr7G01750_001, GSMUA_Achr7G02910_001, GSMUA_Achr7G03000_001, GSMUA_Achr7G03490_001, GSMUA_Achr7G04650_001, GSMUA_Achr7G04820_001, GSMUA_Achr7G04920_001, GSMUA_Achr7G05200_001, GSMUA_Achr7G05660_001, GSMUA_Achr7G06060_001, GSMUA_Achr7G06570_001, GSMUA_Achr7G07340_001,
GSMUA_Achr7G07750_001, GSMUA_Achr7G07770_001, GSMUA_Achr7G08860_001, GSMUA_Achr7G08940_001, GSMUA_Achr7G08972_001, GSMUA_Achr7G09040_001, GSMUA_Achr7G09180_001, GSMUA_Achr7G09480_001, GSMUA_Achr7G09710_001, GSMUA_Achr7G09760_001, GSMUA_Achr7G10110_001, GSMUA_Achr7G10460_001, GSMUA_Achr7G10890_001, GSMUA_Achr7G11520_001, GSMUA_Achr7G12110_001, GSMUA_Achr7G12320_001, GSMUA_Achr7G12340_001, GSMUA_Achr7G12470_001, GSMUA_Achr7G13030_001, GSMUA_Achr7G13140_001, GSMUA_Achr7G13860_001, GSMUA_Achr7G14460_001, GSMUA_Achr7G15160_001, GSMUA_Achr7G15760_001, GSMUA_Achr7G16300_001,
GSMUA_Achr7G16340_001, GSMUA_Achr7G16520_001, GSMUA_Achr7G16920_001, GSMUA_Achr7G17660_001, GSMUA_Achr7G17860_001, GSMUA_Achr7G18030_001, GSMUA_Achr7G18140_001, GSMUA_Achr7G18200_001, GSMUA_Achr7G18960_001, GSMUA_Achr7G19460_001, GSMUA_Achr7G19540_001, GSMUA_Achr7G20540_001, GSMUA_Achr7G22530_001, GSMUA_Achr7G23220_001, GSMUA_Achr7G23490_001, GSMUA_Achr7G24830_001, GSMUA_Achr7G25280_001, GSMUA_Achr7G25650_001, GSMUA_Achr7G25660_001, GSMUA_Achr7G27000_001, GSMUA_Achr8G00080_001, GSMUA_Achr8G01370_001, GSMUA_Achr8G01990_001, GSMUA_Achr8G02000_001, GSMUA_Achr8G02590_001,
GSMUA_Achr8G03650_001, GSMUA_Achr8G03830_001, GSMUA_Achr8G04050_001, GSMUA_Achr8G04350_001, GSMUA_Achr8G04410_001, GSMUA_Achr8G04760_001, GSMUA_Achr8G05110_001, GSMUA_Achr8G05790_001, GSMUA_Achr8G05920_001, GSMUA_Achr8G05950_001, GSMUA_Achr8G06230_001, GSMUA_Achr8G07050_001, GSMUA_Achr8G07490_001, GSMUA_Achr8G07690_001, GSMUA_Achr8G10290_001, GSMUA_Achr8G10350_001, GSMUA_Achr8G10360_001, GSMUA_Achr8G10500_001, GSMUA_Achr8G10510_001, GSMUA_Achr8G11150_001, GSMUA_Achr8G11300_001, GSMUA_Achr8G11320_001, GSMUA_Achr8G11720_001, GSMUA_Achr8G12610_001, GSMUA_Achr8G13350_001,
GSMUA_Achr8G13790_001, GSMUA_Achr8G13980_001, GSMUA_Achr8G14520_001, GSMUA_Achr8G14980_001, GSMUA_Achr8G15030_001, GSMUA_Achr8G15310_001, GSMUA_Achr8G15570_001, GSMUA_Achr8G15580_001, GSMUA_Achr8G15650_001, GSMUA_Achr8G16090_001, GSMUA_Achr8G16670_001, GSMUA_Achr8G16820_001, GSMUA_Achr8G17430_001, GSMUA_Achr8G18020_001, GSMUA_Achr8G18102_001, GSMUA_Achr8G19670_001, GSMUA_Achr8G19720_001, GSMUA_Achr8G20080_001, GSMUA_Achr8G20140_001, GSMUA_Achr8G20220_001, GSMUA_Achr8G20230_001, GSMUA_Achr8G20240_001, GSMUA_Achr8G20910_001, GSMUA_Achr8G21240_001, GSMUA_Achr8G23820_001,
GSMUA_Achr8G23960_001, GSMUA_Achr8G24360_001, GSMUA_Achr8G24590_001, GSMUA_Achr8G24600_001, GSMUA_Achr8G25010_001, GSMUA_Achr8G25050_001, GSMUA_Achr8G25270_001, GSMUA_Achr8G25680_001, GSMUA_Achr8G26530_001, GSMUA_Achr8G27560_001, GSMUA_Achr8G28120_001, GSMUA_Achr8G28640_001, GSMUA_Achr8G30140_001, GSMUA_Achr8G30250_001, GSMUA_Achr8G30550_001, GSMUA_Achr8G30750_001, GSMUA_Achr8G30830_001, GSMUA_Achr8G30840_001, GSMUA_Achr8G31220_001, GSMUA_Achr8G31380_001, GSMUA_Achr8G32430_001, GSMUA_Achr8G32700_001, GSMUA_Achr8G33250_001, GSMUA_Achr8G33580_001, GSMUA_Achr8G33640_001,
GSMUA_Achr8G33650_001, GSMUA_Achr8G34240_001, GSMUA_Achr8G34450_001, GSMUA_Achr9G00220_001, GSMUA_Achr9G00680_001, GSMUA_Achr9G00770_001, GSMUA_Achr9G01310_001, GSMUA_Achr9G01320_001, GSMUA_Achr9G01400_001, GSMUA_Achr9G01570_001, GSMUA_Achr9G01950_001, GSMUA_Achr9G02270_001, GSMUA_Achr9G03000_001, GSMUA_Achr9G03450_001, GSMUA_Achr9G03480_001, GSMUA_Achr9G03620_001, GSMUA_Achr9G03770_001, GSMUA_Achr9G03970_001, GSMUA_Achr9G03990_001, GSMUA_Achr9G05200_001, GSMUA_Achr9G05530_001, GSMUA_Achr9G06050_001, GSMUA_Achr9G06160_001, GSMUA_Achr9G06620_001, GSMUA_Achr9G07090_001,
GSMUA_Achr9G07150_001, GSMUA_Achr9G07190_001, GSMUA_Achr9G07470_001, GSMUA_Achr9G07910_001, GSMUA_Achr9G08760_001, GSMUA_Achr9G09110_001, GSMUA_Achr9G10490_001, GSMUA_Achr9G11630_001, GSMUA_Achr9G12370_001, GSMUA_Achr9G12610_001, GSMUA_Achr9G14130_001, GSMUA_Achr9G14400_001, GSMUA_Achr9G14600_001, GSMUA_Achr9G15270_001, GSMUA_Achr9G15960_001, GSMUA_Achr9G16400_001, GSMUA_Achr9G16630_001, GSMUA_Achr9G16810_001, GSMUA_Achr9G16930_001, GSMUA_Achr9G17710_001, GSMUA_Achr9G17780_001, GSMUA_Achr9G17820_001, GSMUA_Achr9G18180_001, GSMUA_Achr9G18240_001, GSMUA_Achr9G18620_001,
GSMUA_Achr9G18900_001, GSMUA_Achr9G19240_001, GSMUA_Achr9G19400_001, GSMUA_Achr9G20280_001, GSMUA_Achr9G20370_001, GSMUA_Achr9G20380_001, GSMUA_Achr9G21110_001, GSMUA_Achr9G21770_001, GSMUA_Achr9G22700_001, GSMUA_Achr9G23570_001, GSMUA_Achr9G24230_001, GSMUA_Achr9G25330_001, GSMUA_Achr9G25670_001, GSMUA_Achr9G25750_001, GSMUA_Achr9G25870_001, GSMUA_Achr9G26880_001, GSMUA_Achr9G27250_001, GSMUA_Achr9G27260_001, GSMUA_Achr9G28310_001, GSMUA_Achr9G28770_001, GSMUA_Achr9G29200_001, GSMUA_Achr9G30800_001, GSMUA_AchrUn_randomG00060_001, GSMUA_AchrUn_randomG00420_001, GSMUA_AchrUn_randomG01000_001,
GSMUA_AchrUn_randomG01060_001, GSMUA_AchrUn_randomG01760_001, GSMUA_AchrUn_randomG01940_001, GSMUA_AchrUn_randomG02020_001, GSMUA_AchrUn_randomG02260_001, GSMUA_AchrUn_randomG02900_001, GSMUA_AchrUn_randomG03970_001, GSMUA_AchrUn_randomG04700_001, GSMUA_AchrUn_randomG04830_001, GSMUA_AchrUn_randomG04840_001, GSMUA_AchrUn_randomG04860_001, GSMUA_AchrUn_randomG05720_001, GSMUA_AchrUn_randomG05780_001, GSMUA_AchrUn_randomG07670_001, GSMUA_AchrUn_randomG07680_001, GSMUA_AchrUn_randomG07860_001, GSMUA_AchrUn_randomG07910_001, GSMUA_AchrUn_randomG08300_001, GSMUA_AchrUn_randomG08740_001, GSMUA_AchrUn_randomG08900_001, GSMUA_AchrUn_randomG08940_001, GSMUA_AchrUn_randomG08960_001, GSMUA_AchrUn_randomG09450_001, GSMUA_AchrUn_randomG09960_001, GSMUA_AchrUn_randomG10210_001,
GSMUA_AchrUn_randomG10300_001, GSMUA_AchrUn_randomG11120_001, GSMUA_AchrUn_randomG11380_001, GSMUA_AchrUn_randomG11390_001, GSMUA_AchrUn_randomG11590_001, GSMUA_AchrUn_randomG11633_001, GSMUA_AchrUn_randomG12940_001, GSMUA_AchrUn_randomG13060_001, GSMUA_AchrUn_randomG13170_001, GSMUA_AchrUn_randomG13250_001, GSMUA_AchrUn_randomG14240_001, GSMUA_AchrUn_randomG14690_001, GSMUA_AchrUn_randomG15280_001, GSMUA_AchrUn_randomG15800_001, GSMUA_AchrUn_randomG16080_001, GSMUA_AchrUn_randomG16140_001, GSMUA_AchrUn_randomG16180_001, GSMUA_AchrUn_randomG16320_001, GSMUA_AchrUn_randomG16340_001, GSMUA_AchrUn_randomG17010_001, GSMUA_AchrUn_randomG17060_001, GSMUA_AchrUn_randomG17280_001, GSMUA_AchrUn_randomG18070_001, GSMUA_AchrUn_randomG18640_001, GSMUA_AchrUn_randomG19660_001,
GSMUA_AchrUn_randomG19840_001, GSMUA_AchrUn_randomG20020_001, GSMUA_AchrUn_randomG20420_001, GSMUA_AchrUn_randomG20570_001, GSMUA_AchrUn_randomG21370_001, GSMUA_AchrUn_randomG21790_001, GSMUA_AchrUn_randomG21960_001, GSMUA_AchrUn_randomG22220_001, GSMUA_AchrUn_randomG22602_001, GSMUA_AchrUn_randomG23630_001, GSMUA_AchrUn_randomG24102_001, GSMUA_AchrUn_randomG24360_001, GSMUA_AchrUn_randomG24610_001, GSMUA_AchrUn_randomG25350_001, GSMUA_AchrUn_randomG25730_001, GSMUA_AchrUn_randomG26110_001, GSMUA_AchrUn_randomG26700_001, GSMUA_AchrUn_randomG26810_001, GSMUA_AchrUn_randomG27240_001, GSMUA_AchrUn_randomG27570_001, GSMUA_AchrUn_randomG27640_001, GSMUA_AchrUn_randomG28010_001, GSMUA_AchrUn_randomG28060_001, GSMUA_AchrUn_randomG28550_001, GSMUA_AchrUn_randomG28680_001
